L-proline biosynthesis in Vibrio comitans NBRC 102076

Class: Amino-acid biosynthesis. Proteins placed by automatic annotation (unreviewed entries).

Sub-pathway: L-glutamate 5-semialdehyde from L-glutamate
Step 1 of 2: glutamate 5-kinase (EC 2.7.2.11). Genes: proB (VCO01S_07710, A0A4Y3IKX8)
  L-glutamate + ATP = L-glutamyl 5-phosphate + ADP [RHEA:14877]
Step 2 of 2: glutamate-5-semialdehyde dehydrogenase (EC 1.2.1.41). Genes: proA (VCO01S_07700, A0A4Y3IJP9)
  L-glutamate 5-semialdehyde + phosphate + NADP(+) = L-glutamyl 5-phosphate + NADPH + H(+) [RHEA:19541]

Sub-pathway: L-proline from L-glutamate 5-semialdehyde
Step 1 of 1: pyrroline-5-carboxylate reductase (EC 1.5.1.2). Genes: proC (VCO01S_36020, A0A4Y3IS73)
  L-proline + NAD(+) = (S)-1-pyrroline-5-carboxylate + NADH + 2 H(+) [RHEA:14105]
  L-proline + NADP(+) = (S)-1-pyrroline-5-carboxylate + NADPH + 2 H(+) [RHEA:14109]
